Organism: Musa acuminata
Source: MapMan bin assignment (PLAZA 5.0)

Genes assigned to this bin (3):
- Ma04_g25810
- Ma07_g06600
- Ma05_g22090

MapMan bin: Cytoskeleton organisation > microtubular network > Kinesin microtubule-based motor protein activities > motor protein (Kinesin-U)
Identifier: 20.1.3.13
Parent bin: Cytoskeleton organisation > microtubular network > Kinesin microtubule-based motor protein activities
